Organism: Alteromonas mediterranea DE. Proteins placed by automatic annotation (unreviewed entries).

Sub-pathway: glutaryl-CoA from L-lysine
Step 6 of 6: dihydrolipoyllysine-residue succinyltransferase (EC 2.3.1.61). Genes: MADE_1009500 (F2GC22)
  N(6)-[(R)-dihydrolipoyl]-L-lysyl-[protein] + succinyl-CoA = N(6)-[(R)-S(8)-succinyldihydrolipoyl]-L-lysyl-[protein] + CoA [RHEA:15213]

Pathway: L-lysine degradation via saccharopine pathway (amino-acid degradation) in Alteromonas mediterranea DE.
